Organism: Tripterygium wilfordii
Source: MapMan bin assignment (PLAZA 5.0)

Genes assigned to this bin (3):
- TWI32G0249
- TWI34G1813
- TWI59G0819

MapMan bin: Protein homeostasis > ubiquitin-proteasome system > ubiquitin-fold protein conjugation > Cullin-based ubiquitylation complexes > SKP1-CUL1-FBX (SCF) E3 ubiquitin ligase complexes > F-BOX substrate adaptor activities > substrate adaptor (EDL)
Identifier: 19.2.2.8.1.4.2
Parent bin: Protein homeostasis > ubiquitin-proteasome system > ubiquitin-fold protein conjugation > Cullin-based ubiquitylation complexes > SKP1-CUL1-FBX (SCF) E3 ubiquitin ligase complexes > F-BOX substrate adaptor activities
